Lipopolysaccharide Biosynthesis / Recycling in Nocardia niwae NBRC 108934 DSM 45340
Subsystem of EMBL GEMs Nocardia niwae NBRC 108934 DSM 45340, a genome-scale metabolic model of Nocardia niwae NBRC 108934 DSM 45340. It holds 4 reactions.
The model file names no subsystems; reactions are grouped by the subsystem or pathway that their identifiers have in BiGG, VMH, KEGG or MetaCyc, so a group may be only a fragment of its pathway.

1. Galactosyltransferase LPS O antigen biosynthesis
   Undecaprenyl phosphate + UDPgalactose => UMP + Undecaprenyl-diphosphate-galactose  (cytosol)

2. Rhamnosyl transferase LPS O antigen biosynthesis
   DTDP-L-rhamnose + Undecaprenyl-diphosphate-galactose => DTDP + H+ + Undecaprenyl-diphosphate-galactose-rhamnose  (cytosol)

3. Mannosyl transferase LPS O antigen biosynthesis
   GDP-D-mannose + Undecaprenyl-diphosphate-galactose-rhamnose => GDP + H+ + Undecaprenyl-diphosphate-galactose-rhamnose-mannose  (cytosol)

4. Abequosyl transferase LPS O antigen biosynthesis
   Undecaprenyl-diphosphate-galactose-rhamnose-mannose + CDP-abequose => CDP + H+ + Undecaprenyl diphosphate galactose-rhamnose-mannose-abequose  (cytosol)